# Solute transport > channels > MCU calcium uniporter complex > channel component MCU

Organism: Glycine max
Source: MapMan bin assignment (PLAZA 5.0)

Genes assigned to this bin (11):
- LOC100780083 (calcium uniporter protein 6, mitochondrial)
- LOC100784357 (calcium uniporter protein 6, mitochondrial)
- LOC100785566 (calcium uniporter protein 2, mitochondrial)
- LOC100788407 (calcium uniporter protein 5, mitochondrial)
- LOC100803689 (calcium uniporter protein 5, mitochondrial)
- LOC100807242 (calcium uniporter protein 4, mitochondrial)
- LOC100808882 (calcium uniporter protein 4, mitochondrial)
- LOC100809065 (calcium uniporter protein 2, mitochondrial)
- LOC100809427 (calcium uniporter protein 4, mitochondrial)
- LOC100814253 (calcium uniporter protein 2, mitochondrial)
- LOC100815180 (calcium uniporter protein 2, mitochondrial)

Identifier: 24.3.15.1
Parent bin: Solute transport > channels > MCU calcium uniporter complex
